GDP-alpha-D-mannose biosynthesis in Trichogramma brassicae

Class: Nucleotide-sugar biosynthesis. Proteins placed by automatic annotation (unreviewed entries).

Sub-pathway: alpha-D-mannose 1-phosphate from D-fructose 6-phosphate
Step 1 of 2: mannose-6-phosphate isomerase (EC 5.3.1.8). Genes: TBRA_LOCUS5099 (A0A6H5IEC2)
  D-mannose 6-phosphate = D-fructose 6-phosphate [RHEA:12356]
Step 2 of 2: phosphomannomutase (EC 5.4.2.8). Genes: TBRA_LOCUS7065 (A0A6H5IAZ6)
  alpha-D-mannose 1-phosphate = D-mannose 6-phosphate [RHEA:11140]

Not placed at a step:
Other members. Genes: TBRA_LOCUS9403 (A0A6H5IJ77)
